MapMan bin: Polyamine metabolism > polyamine degradation > FAD-dependent polyamine oxidase activities
Species: Beta vulgaris subsp. vulgaris
Database: MapMan bin assignment (MapMan store resource 534)
Identifier: 8.5.2
Parent bin: Polyamine metabolism > polyamine degradation
Child terms with annotated genes: Polyamine metabolism > polyamine degradation > FAD-dependent polyamine oxidase activities > cytosolic polyamine oxidase (PAO1) (3); Polyamine metabolism > polyamine degradation > FAD-dependent polyamine oxidase activities > peroxisomal polyamine oxidase (PAO2/3/4) (2); Polyamine metabolism > polyamine degradation > FAD-dependent polyamine oxidase activities > polyamine oxidase (PAO5) (1)

Polyamine metabolism > polyamine degradation > FAD-dependent polyamine oxidase activities > cytosolic polyamine oxidase (PAO1) (3):
- bv7_178040_mfeg
- bv2_029100_zawh
- bv7_169320_jtrk

Polyamine metabolism > polyamine degradation > FAD-dependent polyamine oxidase activities > peroxisomal polyamine oxidase (PAO2/3/4) (2):
- bv4_084630_mioq
- bv9_203800_zcfo

Polyamine metabolism > polyamine degradation > FAD-dependent polyamine oxidase activities > polyamine oxidase (PAO5) (1):
bv_007050_uogk
